TRAES3BF182900010CFD_g targets (part 3 of 3)
Triticum aestivum, PlantRegMap

Genes with the motif in their promoter, continued:
Traes_5DS_0F4014DA2, Traes_6DS_8DB7678BC, Traes_7BL_105BCB420, Traes_7AS_BF53B27BB, Traes_1AL_9A161C892, Traes_5BL_105100E89, Traes_7BL_E36C93154, Traes_4AL_9E46FEF07, TRAES3BF101400020CFD_g, Traes_2AL_BD680548F, EPlTAEG00000001707, Traes_4DS_1FEA099C6, EPlTAEG00000000499, EPlTAEG00000005738, Traes_1AS_F5534777D, Traes_7BL_A3E459CAF, Traes_2DS_50072D545, TRAES3BF035000090CFD_g, Traes_2AL_5744581B5, Traes_5BL_EDA6C077E, TRAES3BF177200040CFD_g, Traes_6BS_19599FD83, Traes_4AS_E4623119B, Traes_2AS_0EA2792B8, Traes_4DL_B4CBFD6B4,
Traes_2DL_00E4230F1, Traes_6DL_D1C9CE275, Traes_2AS_14F4067BA, EPlTAEG00000000652, Traes_6AS_DE7524DF1, Traes_5DS_6D4421C33, Traes_6BS_8867EBAF7, Traes_5BL_881B53ED0, Traes_1AL_BB4758A6F, TRAES3BF171500010CFD_g, EPlTAEG00000008949, TRAES3BF047500030CFD_g, Traes_7DS_6CFE71151, Traes_1AS_7ABBF2B8D, EPlTAEG00000000548, Traes_5DL_B8863E2E0, Traes_5DS_968399481, TRAES3BF153400010CFD_g, Traes_5BL_ACCC73C8B, Traes_2DL_E06FF1716, Traes_1BS_CE840DC06, Traes_6AL_8DB7678BC, EPlTAEG00000002154, Traes_2AL_AFD4437B9, Traes_4AS_ABA00C290,
Traes_6BL_72B902318, Traes_6DL_F5534777D, Traes_1AS_2B2592C11, Traes_5DL_B410E2EBA1, EPlTAEG00000007439, Traes_7DS_22F41BDA7, Traes_5BL_D4724C881, EPlTAEG00000005869, Traes_5AL_A197DB08D, TRAES3BF087200010CFD_g, Traes_6BL_028068EFA, Traes_4BL_E9D7F2B00, Traes_2BS_3B9173BAD, Traes_3DS_0EDE59C8F, EPlTAEG00000006782, Traes_4DL_221A84E84, Traes_7DL_1A46C6743, Traes_3AL_350DFFE84, Traes_5BL_8965F0A35, Traes_2BS_4A0079A45, Traes_2DS_FF6F7DD4A, EPlTAEG00000002206, Traes_6BL_FBEAD040D, Traes_5BS_5B3B2C39A, Traes_7DS_B8190EE77,
Traes_7BS_9C61A9363, Traes_1BL_1656BF203, EPlTAEG00000007808, Traes_5DS_DCEAF6CC8, EPlTAEG00000005737, Traes_7BS_EE68F3D68, Traes_4DL_3A70ABE92, Traes_5AL_738C4E7FD, Traes_4BS_59715D886, EPlTAEG00000005789, Traes_1AS_3A3C86D64, Traes_5BL_2EB18F651, Traes_2BL_1954BD97A, TRAES3BF278100140CFD_g, Traes_6BL_3A8F4AC47, Traes_7AS_6A4480EE7, Traes_2BL_60577DBAE, Traes_2DL_624D744E9, Traes_2BS_5A01F0B2E, Traes_5DL_F768C5681, Traes_4BS_5696C8458, Traes_5DS_0293D1F91, Traes_7DL_3D9190302, Traes_6BL_1294C2F9E, Traes_2BL_07974A6FC,
Traes_4BL_21D048992, EPlTAEG00000008257, Traes_7AL_354EEE44E, EPlTAEG00000006296, EPlTAEG00000002099, Traes_4BL_C3F41C738, Traes_5BL_2F8F8CD07, EPlTAEG00000009736, Traes_7DL_4CB08F0CE, Traes_2AL_4AC81B887, Traes_4DL_8B0CB76BC, Traes_4BL_FE8B8ABC4, Traes_2BL_0CB50EA27, Traes_3AS_2F7B3D3C1, Traes_4AL_45F47E4EF, Traes_2DL_DF06C0849, TRAES3BF067800010CFD_TG, EPlTAEG00000005473, Traes_5DS_64C30A803, Traes_3DS_E1BF0B967, Traes_7DL_ACA00E6A8, Traes_1BL_B5933C412, Traes_7AS_E13038BA8, Traes_7DS_EDB5F38F3, Traes_6AL_DDE12F8D0,
Traes_2BL_E7EFD06D6, Traes_6BL_6977B343C, Traes_3AL_2A2EDCD51, Traes_1AL_DE7213396, TRAES3BF026100030CFD_g, Traes_4DS_91A5E7AD9, Traes_7BL_8441D575B, EPlTAEG00000003363, TRAES3BF173600010CFD_g, TRAES3BF168600010CFD_g, Traes_5DL_F6C0F4E7B, Traes_6DS_3F20879F8, Traes_5DS_EA0298870, Traes_7BS_C646121F1, Traes_4AL_BACA1A033, Traes_2AL_409AB7647, Traes_2BL_C94C7EAAF, Traes_4AL_B1EF77D9E, Traes_1AL_33C926BB4, Traes_4DL_0913AEE2D, Traes_1DL_595FE1760, Traes_3B_253238DD5, Traes_5DL_0A7630D1E, EPlTAEG00000003353, Traes_3B_3464A811E,
Traes_3DS_67795E357, TRAES3BF030500090CFD_g, TRAES3BF073300010CFD_g, Traes_1DS_1BB79B0F5, Traes_2BS_BA3E89879, Traes_1AL_A7173BBAE, Traes_2AL_F7EBD2544, Traes_6BL_DD840863A, Traes_4BS_4F642AF82, EPlTAEG00000003235, Traes_2BL_E34E61A30, Traes_3DS_5040DA4CF, Traes_4AS_520702625, Traes_3B_B45547912, Traes_1AS_D67B5B3FB, EPlTAEG00000008127, Traes_4BS_60577DBAE, Traes_5DS_3C586D4D6, Traes_6AL_03120E908, Traes_6AS_1D831528B, Traes_5DS_2730135CD, EPlTAEG00000005892, Traes_1DL_797D879AB, Traes_2AS_B1E630276, Traes_5AL_EC6166E4C,
Traes_6BL_29944133E, Traes_1DL_596D40353, Traes_4DL_A0DBF5059, Traes_6DL_43C028770, Traes_2AS_0283C60EB, Traes_5DL_2D48BD7B0, Traes_1BL_EC125997C, EPlTAEG00000000079, Traes_5DL_C12A18354, Traes_2AL_CA6891483, Traes_7AL_F60FF74CA, Traes_2BL_0574E1B45, Traes_1AL_43D709979, Traes_5BL_64F5B8F91, Traes_2BS_06B145442, Traes_2DL_2D255DE4E, Traes_2AS_A18720AEB, Traes_7AL_8D721316C, Traes_2BS_259A3D91A, Traes_7BS_9B5CB62B1, Traes_7AS_6D1B91322, TRAES3BF060500020CFD_g, Traes_2BL_7B9673A80, Traes_3B_B455479121, TRAES3BF183000040CFD_g,
Traes_1BL_72B62E498, TRAES3BF071100010CFD_g, Traes_5AL_E28703AB01, Traes_5BL_5CF390AA8, EPlTAEG00000004248, EPlTAEG00000005899, Traes_2AS_60577DBAE, Traes_4BL_1BF247D73, Traes_3AL_B9EDE61D1, Traes_5DL_CB15E6605, Traes_4AL_2F1BCBC7D, Traes_2AL_1C8ACDBAC, TRAES3BF057400110CFD_g, Traes_1DS_F5534777D, TRAES3BF007300120CFD_TG, Traes_2AL_4C18380F8, Traes_7BS_B1A43BB17, Traes_2BL_D506EE7D2, Traes_3AL_6D74A5E54, Traes_1DS_520702625, Traes_2AS_48652E438, EPlTAEG00000007390, Traes_1AL_D997AAC66, Traes_6BL_C762FF054, Traes_6DL_87C2CC844,
EPlTAEG00000003443, Traes_2DL_897F01771, Traes_1AS_488596E82, Traes_1DL_F8A8E1499, EPlTAEG00000002701, Traes_2AL_07405FB60, Traes_6AS_642F49F30, Traes_7AS_7D19D3C98, Traes_2BL_ACD272701, Traes_1AS_4025A300E, EPlTAEG00000001130, Traes_7AL_C8B8676F6, Traes_5DS_60577DBAE, Traes_6BL_A9543F239, EPlTAEG00000006313, Traes_5DS_9031479C6, Traes_6BL_C0AD8A875, Traes_5DL_4C15E04AF, Traes_4DS_7550B0C2D, Traes_4AL_3C35261D2, Traes_5BL_3ACB1AF68, Traes_5DL_AB1CB70B9, Traes_7AS_8E2CE95AF, Traes_6AS_EEEC60A4E, Traes_4AL_80883D0EB,
Traes_1BS_4E905855D, EPlTAEG00000007725, Traes_5DL_8115D3D0D, Traes_4DS_6E967C582, Traes_1AS_682A666AE, TRAES3BF069000050CFD_g, Traes_2AL_053EF8B61, Traes_6BS_E0E44D3D8, Traes_7DS_21FC82A6A, Traes_6AS_A2B4E1C84, Traes_6AS_C4E616554, EPlTAEG00000001079, TRAES3BF093200220CFD_g, Traes_6DL_72A70B0D8, Traes_1DL_24F5D5926, Traes_2AL_ACF595DCE, Traes_7DS_95B66A10F, Traes_7DL_875C956C1, Traes_3AL_7B1110AB4, Traes_7DL_0D9D56EC9, TRAES3BF265200010CFD_g, Traes_5DS_D4724C881, Traes_3AL_8B8B7ECBD, Traes_5BS_EA45D02B61, Traes_2DL_17E38EAB8,
Traes_6AS_B9DF5ACD8, Traes_3DL_0B8061028, Traes_2BS_6859C24E5, Traes_6DL_65C77E3BA, EPlTAEG00000003090, Traes_7DS_83F809A1E, Traes_6DS_AAA3898C9, Traes_7AS_06F4121F8, Traes_7DL_D285B5375, Traes_2BS_486296DE7, TRAES3BF136700020CFD_g, Traes_5BL_9748993EC1, Traes_1AL_CF3021408, Traes_7AL_73C8ED75D, Traes_6AL_89BBAB9FF, Traes_7BL_4409117A8, Traes_2DL_504328F6D, Traes_4BS_CC747C5CF, Traes_6AS_8B33EAD19, Traes_3DS_7F7F46D4B, Traes_5DL_DA76A0727, Traes_7BL_2782B04F1, Traes_3AS_11871046C, Traes_3AS_A06BE8350, Traes_2BL_302CFFC26,
Traes_2BS_360437C18, Traes_7BS_09FA6A6DD, Traes_3AL_562E40B1D, EPlTAEG00000007654, TRAES3BF036800060CFD_g, EPlTAEG00000005449, Traes_3DL_8DB7678BC, TRAES3BF024600010CFD_TG, Traes_6DL_02C9D8BA3, Traes_7BS_0C6E2D8CE, Traes_5DL_3A1F6A0F1, Traes_5BL_F07E57AB9, EPlTAEG00000009453, Traes_2BL_3CC5F7EA6, Traes_4AL_54703B205, Traes_7AS_3B31B1766, Traes_5AL_B50F68455, Traes_7DS_F0C3BC9B5, Traes_1BL_5ED9A20B3, EPlTAEG00000008671, Traes_7DL_4F43DDCC2, Traes_7AL_E71F7A1FC, TRAES3BF035000010CFD_g, Traes_7BL_79DA76E6C, TRAES3BF066000010CFD_g,
Traes_4AL_B9AC4BB961, TRAES3BF264600050CFD_g, Traes_2BL_5A62BB73D, EPlTAEG00000004622, Traes_4AS_D5F8B2031, Traes_5DL_CFB2F7893, Traes_5BL_4CA786976, Traes_5BL_57FAA23EE, Traes_6DL_3DD3D50F3, TRAES3BF066900040CFD_g, Traes_2AS_529825553, Traes_6DL_C6E63ED1C, Traes_1AS_49D9971F6, Traes_6DS_948258DD9, Traes_1AS_EE98F3ED0, Traes_4DL_34826BB32, TRAES3BF127300040CFD_g, Traes_4DL_FD1042463, Traes_2BS_23FC6D52B, Traes_3DL_C91193C5A, Traes_6AS_C2A0304A2, Traes_7AL_7FE763183, Traes_2BL_0A8CABFE0, Traes_4BL_1F7EA23DE, Traes_7DL_95B12DA9A,
Traes_2BS_373595180, TRAES3BF018900080CFD_g, Traes_2DS_598E7D3BE, Traes_2BL_F09BA733D, Traes_5BL_3608AAB59, Traes_6DL_2A8CA941A, Traes_2BL_77148B8D8, Traes_7AS_61CFC8716, Traes_6DL_B0D123480, TRAES3BF090300050CFD_g, EPlTAEG00000007863, Traes_2DS_D11C87279, Traes_6DL_841304DCB, Traes_1BL_55F7A8D5B, Traes_5DS_EF247BD30, Traes_6BL_BA8469A15, Traes_5AL_38E2FD8C5, Traes_2DL_7AEA2AF75, Traes_1AS_AA6B839C5, EPlTAEG00000005237, Traes_3DL_0D91593E6, Traes_7AS_6D039FAE4, Traes_4AL_A1A9045D1, Traes_4AS_37D003A63, Traes_5DL_01914CDDD,
Traes_4DS_A751A891F, Traes_1DL_690BC8EF6, Traes_6AS_8B3740C56, Traes_3AL_0CFD043FB, Traes_2BL_9C663D4DF, Traes_5AL_F4A33E39D, Traes_3DL_D1AFDC9F4, Traes_5DL_8604EE0E3, Traes_2BL_E797C2F07, Traes_2AL_C345ED501, Traes_3AS_116231946, Traes_2BS_FC7817CD5, Traes_4BS_526B62D26, Traes_5BL_1CE4E24E9, Traes_3DS_8C45FA449, Traes_7DS_5CB6DD590, Traes_3AL_A635618C2, Traes_5DL_6546498F0, EPlTAEG00000005695, Traes_3AL_4D4D46EA5, Traes_7DS_4A06318C2, Traes_5DL_A69E34227, Traes_6AL_1114326DB, Traes_2DS_E3708E8B6, Traes_7DS_F1D8D32F7,
EPlTAEG00000007624, Traes_1BS_BB2203477, TRAES3BF022500030CFD_g, Traes_2AL_21B3DBBDC, TRAES3BF006300070CFD_g, Traes_6DL_18A36EF0F, TRAES3BF177500070CFD_g, Traes_5AL_BADD52A9A, Traes_5BL_1B77788A3, Traes_5BL_F11003290, Traes_2BS_EA496C165, Traes_3DL_DC7F3CCE3, EPlTAEG00000002430, Traes_4AL_C98FC32FC, Traes_2AL_1FB1C44F1, Traes_6AL_E64FFA13E, Traes_7BL_D3BB88ECD, Traes_7AL_B6140CC4C1, Traes_1AS_AEEC8D740, Traes_6DS_B792C9D1E, Traes_4DL_C5DE1CCFB, Traes_6BS_F567031A4, EPlTAEG00000008001, Traes_5DL_7029D827B, Traes_6AL_50EAEB73C,
Traes_7BL_6EE2BAB37, Traes_7DS_F5A240B02, TRAES3BF140400020CFD_g, Traes_7AS_024CDF920, Traes_1BL_E8554BB57, Traes_4DL_0C836BFC9, Traes_5AL_F2173EB1E, Traes_5BL_B39EC36F0, Traes_3DS_AAE262914, Traes_2AS_21069441E, Traes_5DS_FC6EAC840, Traes_2DS_1B8934289, Traes_4BS_D6B31E676, TRAES3BF060400090CFD_g, Traes_1BS_3B3922571, Traes_7DS_8B5CDE699, Traes_6BL_5C3036661, Traes_5BS_7780EE486, Traes_1DL_14F4067BA, Traes_6AS_4F2C76340, EPlTAEG00000009275, Traes_4AL_50F8115BB, Traes_1BL_AEE71A89C, EPlTAEG00000000391, Traes_5AS_0BA8128DD,
Traes_4AL_E4E1E5855, Traes_2BL_EF8A95C4C, Traes_3AL_2D3431D30, Traes_2BL_D5AD46E97, Traes_6DL_5410C72C7, EPlTAEG00000004565, Traes_5BL_A3268FD30, Traes_1BL_F922038DF, Traes_2AS_3230EF455, EPlTAEG00000004452, EPlTAEG00000003059, EPlTAEG00000008704, Traes_1BL_6215D102F, Traes_4BL_80E33158E, Traes_1AL_B01211A03, Traes_5DL_DFB68E9AA1, TRAES3BF104700010CFD_g, Traes_3AL_A4D87B4C2, Traes_6DL_AD82AB661, Traes_5BS_45E19A65C, Traes_4DS_AFC036295, EPlTAEG00000005419, Traes_6BL_CE57C013E, TRAES3BF009600010CFD_g, EPlTAEG00000002209,
Traes_4BS_3EB157F4C, Traes_2BL_B0DA0AF08, Traes_2AS_174193654, EPlTAEG00000001183, Traes_5DL_0DA1FAFE8, Traes_5BL_6AE018DAB, TRAES3BF060500300CFD_g, Traes_5DL_F38B6F5C2, Traes_6AS_37FC4C1DD, Traes_4BL_E7CB51DF3, EPlTAEG00000008777, Traes_5BL_C66D2A645, Traes_3AL_6B9D38F0F, Traes_6AL_584A2B1AE, Traes_2AS_0D83C87D3, Traes_6BS_0FC4EAD0A, Traes_7DS_53C6E8C4E, Traes_1BL_C1C4BC78B, Traes_6AL_44E8714DC, Traes_4DL_DE6DC06EB, EPlTAEG00000004588, Traes_4DL_36DE60066, Traes_2DL_2CD927FDA, Traes_4AL_A080D61DB, EPlTAEG00000001647,
Traes_7AS_860ACFB35, Traes_5AS_6C109AAB1, Traes_6AL_487ACBF08, Traes_1DL_01FB2DF22, Traes_3AS_48FDCD285, EPlTAEG00000006248, Traes_1BL_BED7D477C, Traes_6AL_91596C6E4, Traes_5DL_C3B688FE2, EPlTAEG00000002844, Traes_2AL_FD35E6750, Traes_7DL_33BB5BE33, Traes_1AS_B1C8BE174, Traes_5DL_60577DBAE, Traes_7BL_92C3BF76D, Traes_1AS_C9F6D11F9, Traes_4DL_34DDA70AD, Traes_7AS_E0D388328, Traes_1BS_4D6268496, Traes_3AL_BD687E543, Traes_2DL_12A2889E7, TRAES3BF067800020CFD_TG, Traes_5DS_ED1CB5D7E, Traes_2DS_91F993B7F, Traes_4AL_539A61FCB,
Traes_1AL_20886CABD, Traes_3B_60C9DF075, Traes_1BL_1E61EBE23, Traes_5AL_37D1F4150, Traes_7DL_791AA4E04, Traes_5DS_C7FABC0A3, Traes_1DL_F1437A8F0, Traes_1DS_68EAE1B35, Traes_3AL_ADEEAF36F, Traes_4AL_205E88570, Traes_4DS_4D166CAB5, Traes_5BL_A595B1943, TRAES3BF010600020CFD_g, Traes_4AL_0ECB4D7B1, Traes_6DL_19EBEA68F, Traes_3AS_2E33878D4, Traes_4AL_F5534777D, Traes_7BS_E337E82FB, Traes_5BL_FE85D06DB, Traes_2DS_75924C42A, Traes_4DL_6EBD74330, Traes_5DL_DBE5384A5, Traes_3DS_F7EB295C9, Traes_5BL_035F15D8B, TRAES3BF081400020CFD_g,
Traes_2AL_BAF3CDCBB, Traes_2AS_099955797, Traes_1DL_43133D37D, EPlTAEG00000007486, EPlTAEG00000001702, Traes_2BL_B09204E54, EPlTAEG00000003509, EPlTAEG00000006148, Traes_3DS_606683F50, Traes_5DL_4B07965B3, EPlTAEG00000005792, Traes_6AS_3BCAD6634, Traes_4AL_54EB84FD0, Traes_2AL_68D3CFFCA, Traes_5BS_F5534777D, Traes_4BL_14F4067BA, Traes_6AS_A07F8480F, EPlTAEG00000002053, Traes_4BL_06805E63B, Traes_2AS_B4AC65E2B, Traes_4BS_40CE9F1E9, Traes_3DL_45BF32B50, EPlTAEG00000002899, EPlTAEG00000001568, EPlTAEG00000004724,
EPlTAEG00000008707, Traes_6DS_301445672, Traes_4AS_920A1FA05, EPlTAEG00000006363, EPlTAEG00000005071, TRAES3BF025700090CFD_g, Traes_1AS_45002DFE4, Traes_1AL_D095A7D4B, Traes_6DL_1422A0481, Traes_6AL_989DD9AA1, Traes_5AL_DE8D07259, Traes_5AL_3803F504A, Traes_1AL_F6EB7EE36, EPlTAEG00000001549, Traes_3AL_A306585EF, Traes_3AL_805BC83D8, TRAES3BF079800060CFD_g, Traes_2AS_06C8A967F, Traes_1DL_D3A67D587, Traes_2BL_84494ED51, Traes_5BL_7022275D1, EPlTAEG00000002935, Traes_5DL_F1ECA7165, Traes_1DL_263F80870, Traes_5AS_271BC252B,
Traes_2AL_73D103538, Traes_2BL_5D16D7435, Traes_1BL_355420E27, Traes_7DL_69B489A07, Traes_5DS_5C8D3789B, Traes_2DS_8DB7678BC, Traes_7BL_534E47BA4, Traes_5BL_0EC4788EF, Traes_5AL_D9A4DFF71, Traes_4AL_7C855931B, EPlTAEG00000005541, Traes_3AS_91866922C, TRAES3BF030100020CFD_g, Traes_4AL_DFFEABB2B, Traes_2AS_84673C57E, Traes_1AS_EB984B8A2, Traes_5DL_12B63B72E, Traes_5DL_D34420AE3, Traes_4AL_1A77E3F76, EPlTAEG00000006382, Traes_7BS_B613C2089, TRAES3BF117800050CFD_g, Traes_5BS_4AEB33C26, TRAES3BF115600280CFD_g, Traes_6DS_91AFBD070,
Traes_2BL_08B2723A8, Traes_3AL_1254F72F2, Traes_4DL_3BEBB1FCE, Traes_7DL_11F82DB67, Traes_2AL_A621EC384, Traes_5DS_2EFC4C9D9, Traes_7BL_4409117A81, Traes_2BL_032A12DB3, Traes_5DL_3DEB057E7, EPlTAEG00000008246, Traes_2BS_047CB59B6, Traes_5DS_BE567D7F1, Traes_7AL_D0C817957, Traes_2BS_F698CECA3, EPlTAEG00000003548, Traes_4AS_85117AA8B, Traes_4BL_54D7F5BEB, EPlTAEG00000003248, Traes_2DS_819A60F1E, EPlTAEG00000007560, Traes_6AL_0DD6A624F, EPlTAEG00000008160, Traes_2BL_5A885C3DE, Traes_2DS_4CD4C5AAD, Traes_3AL_3395D52D9,
Traes_5BL_9B6C7511B, Traes_4AL_1CC83F0F7, Traes_1AL_B142937BB, EPlTAEG00000004390, Traes_4AL_DEBF19E6D, Traes_4BS_ECDA94252, Traes_6DS_F5534777D, Traes_5DL_795A597CD, Traes_5AL_C725BC558, Traes_7BL_E430ED5C8, EPlTAEG00000005141, Traes_4BL_2E125A702, Traes_6AS_D318BC7A0, TRAES3BF223600010CFD_g, Traes_2BL_910650EEE, Traes_1BL_EEE547F72, Traes_7DL_387BCF1E8, TRAES3BF274200040CFD_g, Traes_4AL_F1F38C9A5, Traes_1AS_CB8DC68D5, Traes_4AL_07DD1A9CD, Traes_4AL_DF2454E0F, EPlTAEG00000007005, TRAES3BF065400240CFD_g, Traes_1DL_067C04EA0,
EPlTAEG00000007716, Traes_5BL_35DBFBEEC, Traes_3DL_ADD4503D0, EPlTAEG00000004067, Traes_6DS_BDE4B1828, Traes_7AL_DBAD7FCCD, Traes_3AL_61D8E92DB, Traes_2DS_EB3078B51, Traes_1DS_E3EA37F41, Traes_2AL_104945FD6, TRAES3BF048900210CFD_g, Traes_3DS_60640BCEE, Traes_4AL_C6DDF9820, Traes_5DL_A998B335B, Traes_6DL_4E7B81402, Traes_5AL_DE2FD1245, Traes_7AS_2BF2F495C, Traes_5BL_42354E8D4, Traes_2BL_6C7187FFD, Traes_5BL_9774FCB1A, Traes_2AL_0D5FBEE5A1, Traes_7DS_2269C9AB5, Traes_6BL_8E27002C6, Traes_3AL_2AB5C0751, Traes_5DL_A51B486B2,
Traes_1DS_309F807A1, Traes_6BS_F5534777D, Traes_3AL_8AAF0BF48, Traes_7AS_012634EF9, Traes_4AS_313DEE428, TRAES3BF034600030CFD_g, Traes_7AS_34FB60073, Traes_5AL_0B9E87942, Traes_3DS_93766D593, EPlTAEG00000000800, EPlTAEG00000001692, Traes_4AL_A658D7DC6, Traes_1BL_8F3BBD25E, Traes_5DL_C65153D64, Traes_5BL_024067656, Traes_1BL_44BF8E3FB, Traes_1DS_91BA6AC75, Traes_6DS_7E41AE965, Traes_1DL_994340412, Traes_6BL_E9622C21E, Traes_1AL_589900728, Traes_2DS_2B31E631C, Traes_5BL_47F837F66, TRAES3BF052800010CFD_g, Traes_2BL_316434127,
EPlTAEG00000002387, Traes_4BS_06EE678FF, Traes_6DL_0B36E5627, Traes_2BS_F118753CB, Traes_2DL_12965A54A, EPlTAEG00000004584, Traes_3DS_F163515C2, Traes_1AS_5C9586342, Traes_7DL_EAB06993F, Traes_6BS_BCFF12E80, EPlTAEG00000010052, Traes_1AS_02DF6F3EB, Traes_4AL_CF4795AF7, Traes_2BL_A89BDB407, Traes_1BS_0F910BD45, TRAES3BF116200380CFD_g, Traes_7BL_99DA0B45F, Traes_5DL_47101DD5D, Traes_4AL_7C6CAB5FF, Traes_7AL_C7309C322, Traes_7BL_C7FAF31A7, Traes_1BL_297B6771A, Traes_2DS_035AA95E3, Traes_2DL_E1D16B3C9, Traes_6BS_EEC9716F0,
EPlTAEG00000005940, Traes_7AL_8DB7678BC, Traes_3AL_61D5C2A16, Traes_2BL_E7D780AAF, Traes_5BL_3AF852D9A, Traes_5DL_21A71B15B, Traes_4DS_E4D772840, Traes_1AL_DB98BC65E, Traes_3DS_3DFB29905, Traes_1AL_2312E9D23, Traes_4BS_8AB6A37D0, Traes_4BL_8DB7678BC, Traes_3DS_CC24E075F, Traes_4DL_E904B999B, EPlTAEG00000005286, Traes_6AL_F3BA0E1D6, Traes_5AL_8DB7678BC1, Traes_5BL_A9D23D183, TRAES3BF161700010CFD_g, Traes_2BL_A60E22001, Traes_1BL_118B6763E, Traes_6BS_E41797761, Traes_1BS_51AEF862E, Traes_4DL_EDD7EA7FE, Traes_2BS_7FA2FCB85,
TRAES3BF024900020CFD_g, Traes_1BL_B1FA57C66, EPlTAEG00000003066, Traes_5AL_B29B81FCF, Traes_2DS_3F6900775, Traes_2DL_037522CF1, Traes_2DL_0A586B8EB, Traes_5BL_E63045B6B, Traes_1AL_3AA06DD91, TRAES3BF090000010CFD_g, Traes_2AL_72BD39EA6, TRAES3BF033900040CFD_g, Traes_7DL_F87358368, Traes_5AL_F6FD8FEFF, Traes_2AL_236251E71, Traes_1DS_5833EEE5F, Traes_5DL_C044CD644, Traes_4AL_5D9EE68E4, Traes_2AS_645C4C12C, Traes_5AL_BF8D0B7C0, TRAES3BF060500210CFD_g, Traes_1BL_7723BF17C, TRAES3BF050800290CFD_g, Traes_4AL_36FAF99DE1, Traes_2AL_773EA7A5A,
EPlTAEG00000000438, Traes_6BL_222F4A4F7, Traes_4BL_D21F11A2E, Traes_2DL_09546CF83, TRAES3BF007300170CFD_g, Traes_5BS_9FE1E88B8, Traes_2BS_94D8733BD, Traes_7BS_F2F622CD8, Traes_1BL_ED3E8E5A3, Traes_5DL_18BAC7BAD, Traes_6BS_1960EC705, EPlTAEG00000007800, Traes_4AS_EBCEE40E9, Traes_4DL_8ACB43847, Traes_1AL_F4EC674B3, Traes_6AL_1E147D8C3, Traes_1DL_83E665871, Traes_3DS_B09FCF145, EPlTAEG00000004570, Traes_1AL_FAA0547B8, Traes_6BS_780B196CE, EPlTAEG00000008369, Traes_2AL_8B4F247AD, Traes_2BS_CA4347B40, TRAES3BF042200020CFD_g,
Traes_6AL_A5FB7CFA5, Traes_1BL_79DD08BE8, EPlTAEG00000007494, Traes_4AS_7C9340F03, Traes_2BS_05C0FEB08, Traes_5AL_F794DA971
